Carbohydrate-active enzymes of one genome, by CAZy family (locus or protein name [GenBank protein]).
Glycoside Hydrolases (GH) in 18 proteins; GlycosylTransferases (GT) in 23 proteins; Carbohydrate Esterases (CE) in 4 proteins; Carbohydrate-Binding Modules (CBM) in 4 proteins

GH3
  EA743_016890 (NagZ) [QCD20169.1]
GH19
  EA743_000795 [QCD17257.1]
GH23
  EA743_004230 [QCD17865.1]
  EA743_002535 [QCD17569.1]
  EA743_018555 [QCD20474.1]
  EA743_004250 [QCD17868.1]
GH23+CBM50+CBM50+CBM50+CBM50+CBM50+CBM50+CBM50+CBM50
  EA743_006225 [QCD18230.1]
GH25
  EA743_018510 [QCD20465.1]
GH103
  EA743_019485 [QCD20632.1]
  EA743_013765 (MltB) [QCD19613.1]
GH108
  EA743_013965 [QCD19650.1]
  EA743_006815 [QCD18337.1]
  EA743_006105 [QCD18208.1]
  EA743_007135 [QCD18397.1]
  EA743_007200 (fragment) [QCD18409.1]
GHnc
  EA743_004745 (MltG) [QCD17959.1]
  EA743_013770 [QCD19614.1]
GT2
  EA743_019170 [QCD20579.1]
  EA743_014820 (PgaC) [QCD19806.1]
  EA743_013260 [QCD19528.1]
  EA743_004965 [QCD17996.1]
  EA743_002925 [QCD17636.1]
  EA743_004415 [QCD17898.1]
  EA743_012915 (PgaC) [QCD19463.1]
GT4
  EA743_019190 (fragment) [QCD20583.1]
  EA743_016880 [QCD20819.1]
  EA743_019175 [QCD20580.1]
  EA743_017200 [QCD20227.1]
  EA743_002930 [QCD17637.1]
GT19
  EA743_009580 [QCD18849.1]
GT20
  EA743_015650 (fragment) [QCD20802.1]
GT25
  EA743_002940 [QCD17639.1]
GT28
  EA743_000930 (MurG) [QCD17283.1]
GT30
  EA743_001055 [QCD17308.1]
GT51
  EA743_013590 (MrcB) [QCD19581.1]
  EA743_001640 (PonA) [QCD17410.1]
  EA743_014570 (MtgA) [QCD19763.1]
GT119
  EA743_013760 (RodA) [QCD19612.1]
  EA743_018135 (FtsW) [QCD20394.1]
GT122
  EA743_019180 [QCD20581.1]
CE4
  EA743_000855 (PuuE) [QCD17269.1]
  EA743_012920 (PgaB) [QCD19464.1]
CE4+GH153
  EA743_014825 (PgaB) [QCD19807.1]
CE11
  EA743_000960 [QCD17289.1]
CBM50
  EA743_005270 [QCD18054.1]
  EA743_015565 (LysM) [QCD19940.1]
  EA743_018625 [QCD20483.1]

The entry described above is Acinetobacter baumannii TG31986.